# Novobiocin biosynthesis - Shigella dysenteriae 1617 (serotype 1)
KEGG pathway sdz00401
Organism: Shigella dysenteriae 1617 (serotype 1) (Prokaryotes > Bacteria > Enterobacteria > Shigella)
Derived from the reference map by orthology, which does not show that the pathway is active here.
Class: Metabolism > Biosynthesis of other secondary metabolites

Reactions
  L-Tyrosine <=> 3-(4-Hydroxyphenyl)pyruvate. L-Tyrosine + 2-Oxoglutarate <=> 3-(4-Hydroxyphenyl)pyruvate + L-Glutamate (R00734, EC 2.6.1.1, 2.6.1.57, 2.6.1.9). Catalysed by aspartate aminotransferase: Asd1617_03139; histidinol-phosphate aminotransferase: Asd1617_03001; aromatic-amino-acid transaminase: Asd1617_05946.
  Prephenate => 3-(4-Hydroxyphenyl)pyruvate. Prephenate + NAD+ <=> 3-(4-Hydroxyphenyl)pyruvate + CO2 + NADH + H+ (R01728, EC 1.3.1.12). Catalysed by chorismate mutase / prephenate dehydrogenase: Asd1617_03726.
